A KEGG organism pathway
Organism: Anopheles stephensi (Asian malaria mosquito) (Eukaryotes > Animals > Insects > Diptera)
Derived from the reference map by orthology, which does not show that the pathway is active here.

Interactions and regulation (reference wiring, genes placed by orthology):
  The complex of Abi + HSPC300 + Hem + Sra-1 activates Arpc5 group (Arpc5, Arpc4, Arpc3A, Arpc1, Arp3, Arp2, Arpc2, 118515319 [ARPC1A_B]).
  Arpc5 group activates 118502962 [ACTB_G1] group (118502962 [ACTB_G1], 118502963 [ACTB_G1], 118503557 [ACTB_G1], 118503558 [ACTB_G1], 118503559 [ACTB_G1], 118503560 [ACTB_G1], 118505170 [ACTB_G1], 118505225 [ACTB_G1], 118509720 [ACTB_G1], 118517162 [ACTB_G1]).
  wg group (wg, Wnt6, Wnt10, Wnt4, 118512699 [WNT4]) activates the complex of arr + fz2/fz/fz4.
  The complex of arr + fz2/fz/fz4 activates dsh.
  dsh inhibits the complex of sgg + Axn.
  118504369 [CDH23] dissociates from p120ctn and arm.
  p120ctn activates Vav.
  p120ctn inhibits Rho1.
  Vav activates Cdc42 and RhoL group (RhoL, Mtl, Rac1, 118509489 [RAC1]).
  Rho1 activates 118510438 [ROCK1].
  118510438 [ROCK1] indirectly activates IKKbeta.
  IKKbeta activates cact by phosphorylation.
  cact dissociates from Rel.
  arm indirectly activates arm.
  arm dissociates from alpha-Cat.
  arm activates the complex of 118503338 [TCF7L2] + nej.
  alpha-Cat inhibits IKKbeta.
  sgg inhibits arm by phosphorylation.
  Axn activates the complex of sgg + 118506293 [CSNK1A]/118509485 [CSNK1A].
  118504369 [CDH23] binds arm and p120ctn.
  118504369 [CDH23] activates Egfr and Cad96Ca.
  p120ctn activates RhoGAPp190.
  RhoGAPp190 inhibits Rho1.
  arm binds alpha-Cat.
  alpha-Cat binds jub, 118502962 [ACTB_G1] group and cno group (cno, pyd, Vinc, Actn).
  alpha-Cat activates the complex of kibra + Mer.
  jub indirectly activates the complex of scalloped + 118510514 [YAP1]/118516856 [YAP1].
  jub inhibits the complex of wts + mats.
  The complex of wts + mats inhibits the complex of scalloped + 118510514 [YAP1]/118516856 [YAP1] by phosphorylation.
  cno group binds 118502962 [ACTB_G1] group.
  kibra activates the complex of wts + mats.
  Mer activates the complex of sav + hpo.
  The complex of sav + hpo activates wts by phosphorylation.
  Tao activates lic by phosphorylation.
  lic activates 118504036 [P38] by phosphorylation.
  118504036 [P38] activates Tao.
  Egfr indirectly activates Ras64B/Ras85D.
  118507761 [MAP2K1]/118517187 [MAP2K1] activates rl by phosphorylation.
  The complex of Abi + HSPC300 + Hem + Sra-1 activates Arpc5 group.
  118502962 [ACTB_G1] group indirectly activates Lcch3 group (Lcch3, Rdl, 118504164 [GABRA], 118509130 [GABRA]).
  Sur-8 activates Ras64B/Ras85D.
  Cad99C binds 118504369 [CDH23].
  118504369 [CDH23] binds Sans/118507033 [USH1C].
  Sans/118507033 [USH1C] binds Myo95E group (Myo95E, Myo61F, Myo31DF, ck, 118514675 [MYO7A]).
  118504369 [CDH23] binds Cad99C.
  Cad99C binds the complex of Tmhs/118513226 [LHFPL] + 118514582 [TMIE] + 118503896 [TMC]/118505592 [TMC]/118512120 [TMC] + Cib2.
  wg group activates the complex of arr + fz2/fz/fz4.
  The complex of arr + fz2/fz/fz4 indirectly activates arm.
  arm activates the complex of 118503338 [TCF7L2] + nej.
  ds binds ft.
  ft binds sdt and Gug.
  stan binds the complex of stan + Vang.
  kug binds Gug, Abi group (Abi, Hem, Sra-1, HSPC300) and ena.
  Vang activates 118508869 [PRICKLE].
  The complex of stan + fz2/fz/fz4 activates dsh.
  dsh activates DAAM.
  dsh indirectly activates RhoL group.
  DAAM dissociates from Rho1.
  Rho1 indirectly activates bsk/118510751 [JNK].
  RhoL group indirectly activates bsk/118510751 [JNK].

Genes:
  118504369: cadherin-23-like isoform X1 [K06813]
  p120ctn (118508155): catenin delta-2 [K23491]
  Vav (118510957): protein vav isoform X1 [K05730]
  Cdc42 (118508371): cdc42 homolog [K04393]
  RhoL (118505415): ras-like GTP-binding protein RhoL [K04392]
  Mtl (118505589): ras-related C3 botulinum toxin substrate 1 [K04392]
  Rac1 (118509124): ras-related protein Rac1 [K04392]
  118509489: ras-like GTP-binding protein RhoL [K04392]
  Rho1 (118511549): ras-like GTP-binding protein Rho1 isoform X1 [K04513]
  118510438: rho-associated protein kinase 1 isoform X1 [K04514; EC 2.7.11.39]
  arm (118515568): armadillo segment polarity protein isoform X1 [K02105]
  118512699: protein Wnt-1-like [K00408]
  Wnt6 (118513503): protein Wnt-6 [K00445]
  Wnt4 (118509113): protein Wnt-4 [K01064]
  Wnt10 (118508830): protein Wnt-10a [K01357]
  wg (118512441): protein Wnt-1 [K03209]
  fz4 (118513545): frizzled-4 [K02354]
  fz2 (118503715): frizzled-2 [K02375]
  fz (118504079): frizzled isoform X1 [K02432]
  118512446: frizzled-3 isoform X1 [K04690]
  arr (118505996): low-density lipoprotein receptor-related protein 6 [K03068]
  dsh (118506334): segment polarity protein dishevelled isoform X1 [K02353]
  sgg (118506332): protein kinase shaggy isoform X1 [K03083; EC 2.7.11.26]
  Axn (118503650): axin isoform X1 [K02157]
  118503338: protein pangolin, isoforms A/H/I/S-like [K04491]
  nej (118509015): CREB-binding protein isoform X1 [K04498; EC 2.3.1.48]
  alpha-Cat (118506798): catenin alpha isoform X1 [K05691]
  IKKbeta (118512528): inhibitor of nuclear factor kappa-B kinase subunit beta [K07209; EC 2.7.11.10]
  cact (118514049): NF-kappa-B inhibitor cactus [K04734]
  Rel (118509807): nuclear factor NF-kappa-B p110 subunit isoform X1 [K02580]
  kibra (118517450): protein kibra isoform X1 [K16685]
  Mer (118517647): moesin/ezrin/radixin homolog 2 isoform X1 [K16684]
  mats (118505580): MOB kinase activator-like 1 [K06685]
  wts (118507059): serine/threonine-protein kinase Warts [K08791; EC 2.7.11.1]
  hpo (118510518): serine/threonine-protein kinase 3 [K04412]
  sav (118507803): scaffold protein salvador [K16686]
  118510514: transcriptional coactivator YAP1-A-like isoform X1 [K16687]
  118516856: transcriptional coactivator yorkie-like [K16687]
  scalloped (118505487): protein scalloped isoform X1 [K09448]
  jub (118507466): LIM domain-containing protein jub [K16682]
  118502962: actin-87E [K05692]
  118502963: actin-3, muscle-specific-like [K05692]
  118503557: actin, muscle-type A2-like [K05692]
  118503558: actin-1-like [K05692]
  118503559: actin, indirect flight muscle-like [K05692]
  118503560: actin-1 [K05692]
  118505170: actin-5C [K05692]
  118505225: actin, muscle-type A2-like [K05692]
  118509720: actin, muscle [K05692]
  118517162: actin-like [K05692]
  cno (118505300): afadin isoform X1 [K05702]
  pyd (118505788): tight junction protein ZO-1 isoform X1 [K05701]
  Vinc (118512161): vinculin isoform X1 [K05700]
  Actn (118505173): alpha-actinin, sarcomeric isoform X1 [K05699]
  RhoGAPp190 (118507457): rho GTPase-activating protein 190 isoform X1 [K05732]
  Egfr (118513596): epidermal growth factor receptor isoform X1 [K04361; EC 2.7.10.1]
  Cad96Ca (118505882): tyrosine kinase receptor Cad96Ca [K04362; EC 2.7.10.1]
  Ras85D (118506734): GTPase HRas [K07827]
  Ras64B (118503259): ras-like protein 2 [K07830]
  118507761: dual specificity mitogen-activated protein kinase kinase dSOR1-like isoform X1 [K04368; EC 2.7.12.2]
  118517187: dual specificity mitogen-activated protein kinase kinase dSOR1-like isoform X1 [K04368; EC 2.7.12.2]
  rl (118512570): mitogen-activated protein kinase 1 [K04371; EC 2.7.11.24]
  Sur-8 (118503270): leucine-rich repeat protein soc-2 homolog [K19613]
  14-3-3zeta (118508867): 14-3-3 protein zeta isoform X1 [K16197]
  14-3-3epsilon (118517541): 14-3-3 protein epsilon [K06630]
  Hem (118511854): membrane-associated protein Hem [K05750]
  Abi (118504954): abl interactor 2 [K05751]
  Sra-1 (118511142): cytoplasmic FMR1-interacting protein [K05749]
  HSPC300 (118512118): probable protein BRICK1-B [K05752]
  Arp2 (118517085): actin-related protein 2 isoform X1 [K17260]
  Arp3 (118509710): actin-related protein 3 [K18584]
  Arpc1 (118509850): actin-related protein 2/3 complex subunit 1A-B [K05757]
  118515319: actin-related protein 2/3 complex subunit 1A-B-like [K05757]
  Arpc2 (118514566): probable actin-related protein 2/3 complex subunit 2 [K05758]
  Arpc3A (118505119): actin-related protein 2/3 complex subunit 3 [K05756]
  Arpc4 (118507628): actin-related protein 2/3 complex subunit 4 [K05755]
  Arpc5 (118513516): actin-related protein 2/3 complex subunit 5-C [K05754]
  118506293: casein kinase I-like [K08957; EC 2.7.11.1]
  118509485: casein kinase I-like [K08957; EC 2.7.11.1]
  118505437: uncharacterized protein LOC118505437 [K06704; EC 3.4.24.81]
  kuz (118511695): disintegrin and metalloproteinase domain-containing protein 10 isoform X1 [K06704; EC 3.4.24.81]
  Psn (118504489): presenilin-2 isoform X1 [K04505; EC 3.4.23.-]
  pen-2 (118513761): gamma-secretase subunit pen-2 [K06170]
  Nct (118505049): nicastrin [K06171]
  aph-1 (118513416): gamma-secretase subunit Aph-1 [K06172]
  flw (118505404): serine/threonine-protein phosphatase PP1-beta catalytic subunit isoform X1 [K06269; EC 3.1.3.16]
  Pp1-87B (118505796): serine/threonine-protein phosphatase alpha-2 isoform isoform X1 [K06269; EC 3.1.3.16]
  118516590: serine/threonine-protein phosphatase PP1-beta catalytic subunit isoform X1 [K06269; EC 3.1.3.16]
  118509566: tyrosine-protein kinase Drl-like [K05128; EC 2.7.10.1]
  dnt (118513837): tyrosine-protein kinase Dnt isoform X1 [K05128; EC 2.7.10.1]
  118516428: tyrosine-protein kinase Drl-like [K05128; EC 2.7.10.1]
  Tao (118505727): serine/threonine-protein kinase Tao isoform X1 [K04429; EC 2.7.11.1]
  lic (118504146): dual specificity mitogen-activated protein kinase kinase 6 [K04432; EC 2.7.12.2]
  118504036: mitogen-activated protein kinase p38b-like isoform X1 [K04441; EC 2.7.11.24]
  118504164: gamma-aminobutyric acid receptor alpha-like [K05175]
  118509130: gamma-aminobutyric acid receptor subunit alpha-6-like isoform X1 [K05175]
  Lcch3 (118509156): gamma-aminobutyric acid receptor subunit beta-like [K05181]
  Rdl (118510532): gamma-aminobutyric acid receptor subunit beta isoform X1 [K05181]
  Cad99C (118508445): cadherin-99C [K16500]
  118507033: uncharacterized protein LOC118507033 [K21877]
  Sans (118514202): Usher syndrome type-1G protein homolog [K21878]
  ck (118509291): myosin-VIIa [K10359]
  118514675: myosin-VIIa-like isoform X1 [K10359]
  Myo95E (118503370): unconventional myosin-Ib [K10356]
  Myo61F (118505952): unconventional myosin IC isoform X1 [K10356]
  Myo31DF (118511081): unconventional myosin ID [K10356]
  Tmhs (118513132): LHFPL tetraspan subfamily member 3 protein [K23893]
  118513226: LHFPL tetraspan subfamily member 2a protein [K23893]
  118514582: transmembrane inner ear expressed protein [K23907]
  118503896: transmembrane channel-like protein 7 [K21988]
  118505592: transmembrane channel-like protein 3 isoform X1 [K21988]
  118512120: transmembrane channel-like protein 2 [K21988]
  Cib2 (118511785): calcium and integrin-binding family member 2 [K23837]
  ds (118514091): protein dachsous [K16507]
  ft (118514070): cadherin-related tumor suppressor [K16669]
  sdt (118505024): uncharacterized protein LOC118505024 isoform X1 [K06091]
  Gug (118513087): collagen alpha-2(IV) chain isoform X1 [K05628]
  kug (118504283): LOW QUALITY PROTEIN: fat-like cadherin-related tumor suppressor homolog [K16506]
  ena (118503433): protein enabled isoform X1 [K05746]
  stan (118512250): protocadherin-like wing polarity protein stan [K04600]
  Vang (118503061): vang-like protein 1 [K04510]
  118508869: protein prickle-like isoform X1 [K04511]
  DAAM (118502758): disheveled-associated activator of morphogenesis 1 isoform X1 [K04512]
  bsk (118510750): stress-activated protein kinase JNK isoform X1 [K04440; EC 2.7.11.24]
  118510751: stress-activated protein kinase JNK-like isoform X1 [K04440; EC 2.7.11.24]

The pathway described above: Cadherin signaling - Anopheles stephensi (Asian malaria mosquito)
KEGG pathway aste04519
